Pathway: alpha-Linolenic acid metabolism - Paraburkholderia sp. SOS3
KEGG pathway para00592
Organism: Paraburkholderia sp. SOS3 (Prokaryotes > Bacteria > Betaproteobacteria > Paraburkholderia)
Genes are placed on KEGG's reference pathway by orthology. The organism may not use every step.
Only part of this genome's gene assignments is listed here.
Class: Metabolism > Lipid metabolism

Reactions:
3-Oxo-OPC8-CoA => OPC6-CoA. OPC6-CoA + Acetyl-CoA <=> CoA + 3-Oxo-OPC8-CoA (R07891, EC 2.3.1.16). Catalysed by acetyl-CoA acyltransferase: BTO02_03040.
3-Oxo-OPC6-CoA => OPC4-CoA. OPC4-CoA + Acetyl-CoA <=> CoA + 3-Oxo-OPC6-CoA (R07895, EC 2.3.1.16). Catalysed by acetyl-CoA acyltransferase: BTO02_03040.
3-Oxo-OPC4-CoA => (+)-7-Isojasmonic acid CoA. (+)-7-Isojasmonic acid CoA + Acetyl-CoA <=> CoA + 3-Oxo-OPC4-CoA (R07899, EC 2.3.1.16). Catalysed by acetyl-CoA acyltransferase: BTO02_03040.
